Tyrosine metabolism - Vibrio alginolyticus
KEGG pathway vag00350
Organism: Vibrio alginolyticus (Prokaryotes > Bacteria > other Gammaproteobacteria > Vibrio)
Derived from the reference map by orthology, which does not show that the pathway is active here.
Class: Metabolism > Amino acid metabolism

Tyrosine degradation, tyrosine => homogentisate (module M00044, complete in this genome):
Step 1: L-Tyrosine <=> 3-(4-Hydroxyphenyl)pyruvate. L-Tyrosine + 2-Oxoglutarate <=> 3-(4-Hydroxyphenyl)pyruvate + L-Glutamate (R00734, EC 2.6.1.1, 2.6.1.57, 2.6.1.9). Catalysed by aspartate aminotransferase: N646_4322; histidinol-phosphate aminotransferase: N646_0188; aromatic-amino-acid transaminase: N646_0981.
Step 2: 3-(4-Hydroxyphenyl)pyruvate => Homogentisate. 3-(4-Hydroxyphenyl)pyruvate + Oxygen <=> Homogentisate + CO2 (R02521, EC 1.13.11.27). Catalysed by 4-hydroxyphenylpyruvate dioxygenase: N646_0383.
Step 3: Homogentisate => 4-Maleylacetoacetate. Homogentisate + Oxygen <=> 4-Maleylacetoacetate (R02519, EC 1.13.11.5). Catalysed by homogentisate 1,2-dioxygenase: N646_0384.
Step 4: 4-Maleylacetoacetate <=> 4-Fumarylacetoacetate (R03181, EC 5.2.1.2). Catalysed by maleylacetoacetate isomerase: N646_0386.
Step 5: 4-Fumarylacetoacetate => Acetoacetate + Fumarate. Acetoacetate + Fumarate <=> 4-Fumarylacetoacetate + H2O (R01364, EC 3.7.1.2). Catalysed by fumarylacetoacetate (FAA) hydrolase: N646_0385.

Further reactions:
- 5-Carboxymethyl-2-hydroxymuconate <=> 5-Carboxy-2-oxohept-3-enedioate (R04379, EC 5.3.3.10). Catalysed by 5-carboxymethyl-2-hydroxymuconate isomerase: N646_2430.
- Succinate semialdehyde => Succinate. Succinate semialdehyde + NAD+ + H2O <=> Succinate + NADH + H+ (R00713, EC 1.2.1.16). Catalysed by succinate-semialdehyde dehydrogenase / glutarate-semialdehyde dehydrogenase: N646_0409, N646_1721.
- Succinate semialdehyde => Succinate. Succinate semialdehyde + NADP+ + H2O <=> Succinate + NADPH + H+ (R00714, EC 1.2.1.16, 1.2.1.79). Catalysed by succinate-semialdehyde dehydrogenase / glutarate-semialdehyde dehydrogenase: N646_0409, N646_1721.
- 3,4-Dihydroxyphenylethyleneglycol <=> 3,4-Dihydroxymandelaldehyde. 3,4-Dihydroxyphenylethyleneglycol + NAD+ <=> 3,4-Dihydroxymandelaldehyde + NADH + H+ (R04880, EC 1.1.1.1). Catalysed by S-(hydroxymethyl)glutathione dehydrogenase / alcohol dehydrogenase: N646_3525; acetaldehyde dehydrogenase / alcohol dehydrogenase: N646_1240; alcohol dehydrogenase: N646_4592.

Modules complete in this genome:
- Tyrosine degradation, tyrosine => homogentisate (M00044)
